Pathway: Cysteine and methionine metabolism - Methanothrix soehngenii
KEGG pathway mcj00270
Organism: Methanothrix soehngenii (Prokaryotes > Archaea > Methanobacteriota > Methanothrix)
Genes are placed on KEGG's reference pathway by orthology. The organism may not use every step.
Class: Metabolism > Amino acid metabolism

[Methionine biosynthesis, aspartate => homoserine => methionine (module M00017, partly present)]
1. L-Aspartate => 4-Phospho-L-aspartate. ATP + L-Aspartate <=> ADP + 4-Phospho-L-aspartate (R00480, EC 2.7.2.4). Catalysed by aspartate kinase: MCON_1651.
2. 4-Phospho-L-aspartate => L-Aspartate 4-semialdehyde. L-Aspartate 4-semialdehyde + Orthophosphate + NADP+ <=> 4-Phospho-L-aspartate + NADPH + H+ (R02291, EC 1.2.1.11). Catalysed by aspartate-semialdehyde dehydrogenase: asd (MCON_1211).
3. L-Aspartate 4-semialdehyde <=> L-Homoserine. L-Homoserine + NAD+ <=> L-Aspartate 4-semialdehyde + NADH + H+ (R01773, EC 1.1.1.3). Catalysed by homoserine dehydrogenase: hdh (MCON_0799). Alternatively: L-Homoserine + NADP+ <=> L-Aspartate 4-semialdehyde + NADPH + H+ (R01775, EC 1.1.1.3). Catalysed by homoserine dehydrogenase: hdh.
4. L-Homoserine <=> O-Succinyl-L-homoserine. Reaction R01777. No gene is listed for this step.
5. O-Succinyl-L-homoserine => L-Cystathionine. Reaction R03260. No gene is listed for this step.
6. From the product of step 3: L-Homoserine => O-Phospho-L-homoserine. Reaction R01771. No gene is listed for this step.
7. O-Phospho-L-homoserine => L-Cystathionine. Reaction R13363. No gene is listed for this step.
8. L-Cystathionine => L-Homocysteine. Reaction R01286. No gene is listed for this step.
9. L-Homocysteine => L-Methionine. 5-Methyltetrahydropteroyltri-L-glutamate + L-Homocysteine <=> Tetrahydropteroyltri-L-glutamate + L-Methionine (R04405, EC 2.1.1.14). Catalysed by 5-methyltetrahydropteroyltriglutamate--homocysteine methyltransferase: MCON_0168.

[Methionine degradation (module M00035, partly present)]
1. L-Methionine => S-Adenosyl-L-methionine. Orthophosphate + Diphosphate + S-Adenosyl-L-methionine <=> ATP + L-Methionine + H2O (R00177, EC 2.5.1.6). Catalysed by S-adenosylmethionine synthetase: mat (MCON_2824).
2. S-Adenosyl-L-methionine => S-Adenosyl-L-homocysteine. Reaction R04858. No gene is listed for this step.
3. S-Adenosyl-L-homocysteine => L-Homocysteine. S-Adenosyl-L-homocysteine + H2O <=> Adenosine + L-Homocysteine (R00192, EC 3.13.2.1). Catalysed by adenosylhomocysteinase: ahcY (MCON_2922).
4. L-Serine + L-Homocysteine => L-Cystathionine. Reaction R01290. No gene is listed for this step.

[Further reactions]
  S-Methyl-5-thio-D-ribose 1-phosphate <=> S-Methyl-5-thio-D-ribulose 1-phosphate (R04420, EC 5.3.1.23). Catalysed by methylthioribose-1-phosphate isomerase: mtnA (MCON_3474).
  S-Adenosyl-L-methionine <=> S-Adenosyl-L-homocysteine (R10404, EC 2.1.1.-). Catalysed by putative AdoMet-dependent methyltransferase: MCON_1323.
  5'-Methylthioadenosine => 5'-S-Methyl-5'-thioinosine. 5'-Methylthioadenosine + H2O <=> 5'-S-Methyl-5'-thioinosine + Ammonia (R09660, EC 3.5.4.31). Catalysed by 5-methylthioadenosine/S-adenosylhomocysteine deaminase: MCON_2923.
  5'-S-Methyl-5'-thioinosine => S-Methyl-5-thio-D-ribose 1-phosphate. 5'-S-Methyl-5'-thioinosine + Orthophosphate <=> Hypoxanthine + S-Methyl-5-thio-D-ribose 1-phosphate (R09668, EC 2.4.2.44). Catalysed by 5'-methylthioinosine phosphorylase: MCON_3473.
  L-Aspartate 4-semialdehyde => L-Homocysteine. Hydrogen sulfide + L-Aspartate 4-semialdehyde + 2 Reduced ferredoxin + 2 H+ <=> L-Homocysteine + H2O + 2 Oxidized ferredoxin (R12505, EC 2.8.1.16). Catalysed by L-aspartate semialdehyde sulfurtransferase: MCON_1340; L-aspartate semialdehyde sulfurtransferase ferredoxin: MCON_1339.
  S-Inosyl-L-homocysteine => S-Adenosyl-L-homocysteine. S-Adenosyl-L-homocysteine + H2O <=> S-Inosyl-L-homocysteine + Ammonia (R00193, EC 3.5.4.28). Catalysed by 5-methylthioadenosine/S-adenosylhomocysteine deaminase: MCON_2923.
  2-Oxobutanoate <=> (S)-2-Aminobutanoate. (S)-2-Aminobutanoate + 2-Oxoglutarate <=> 2-Oxobutanoate + L-Glutamate (R10991, EC 2.6.1.42). Catalysed by branched-chain amino acid aminotransferase: ilvE (MCON_2293).
  3-Sulfino-L-alanine => 3-Sulfinylpyruvate. 3-Sulfino-L-alanine + 2-Oxoglutarate <=> 3-Sulfinylpyruvate + L-Glutamate (R02619, EC 2.6.1.1). Catalysed by aspartate aminotransferase: aspC (MCON_3113), aspC (MCON_2775), aspC (MCON_2296).
  Mercaptopyruvate => Pyruvate. Mercaptopyruvate + Thioredoxin <=> Hydrogen sulfide + Pyruvate + Thioredoxin disulfide (R03105, EC 2.8.1.2). Catalysed by thiosulfate/3-mercaptopyruvate sulfurtransferase: MCON_1529, MCON_1376, MCON_2997, MCON_2998, MCON_3198, MCON_3199, MCON_3231.
  L-Cysteine <=> Mercaptopyruvate. L-Cysteine + 2-Oxoglutarate <=> Mercaptopyruvate + Glutamate (R00896, EC 2.6.1.1). Catalysed by aspartate aminotransferase: aspC.
  L-Cysteate <=> 3-Sulfopyruvate. L-Cysteate + 2-Oxoglutarate <=> 3-Sulfopyruvate + L-Glutamate (R02433, EC 2.6.1.1). Catalysed by aspartate aminotransferase: aspC.
  3-Phosphonooxypyruvate <=> 3-Phospho-D-glycerate. 3-Phospho-D-glycerate + NAD+ <=> 3-Phosphonooxypyruvate + NADH + H+ (R01513, EC 1.1.1.95). Catalysed by D-3-phosphoglycerate dehydrogenase / 2-oxoglutarate reductase: serA (MCON_3371).
